Nitrate reduction (assimilation) in Aquabacterium soli

Class: Nitrogen metabolism. Proteins placed by automatic annotation (unreviewed entries).

Other members. Genes: EIP75_13985 (A0A3R8TS95)
